A KEGG organism pathway
Organism: Roseovarius indicus (Prokaryotes > Bacteria > Alphaproteobacteria > Roseovarius)
The steps and any description are KEGG's general ones. This genome's genes are matched to them by orthology.

Reactions
  UDP-N-acetyl-alpha-D-glucosamine => UDP-N-acetyl-3-(1-carboxyvinyl)-D-glucosamine. Phosphoenolpyruvate + UDP-N-acetyl-alpha-D-glucosamine <=> UDP-N-acetyl-3-(1-carboxyvinyl)-D-glucosamine + Orthophosphate (R00660, EC 2.5.1.7). Catalysed by UDP-N-acetylglucosamine 1-carboxyvinyltransferase: murA (RIdsm_00604).
  UDP-N-acetyl-3-(1-carboxyvinyl)-D-glucosamine => UDP-N-acetylmuramate. UDP-N-acetylmuramate + NAD+ <=> UDP-N-acetyl-3-(1-carboxyvinyl)-D-glucosamine + NADH + H+ (R03191, EC 1.3.1.98). Catalysed by UDP-N-acetylmuramate dehydrogenase: murB (RIdsm_03257).
  UDP-N-acetylmuramate => UDP-N-acetylmuramoyl-L-alanine. ATP + UDP-N-acetylmuramate + L-Alanine <=> ADP + Orthophosphate + UDP-N-acetylmuramoyl-L-alanine (R03193, EC 6.3.2.8). Catalysed by UDP-N-acetylmuramate--alanine ligase: murC (RIdsm_03262).
  UDP-N-acetylmuramoyl-L-alanine => UDP-N-acetylmuramoyl-L-alanyl-D-glutamate. ATP + UDP-N-acetylmuramoyl-L-alanine + D-Glutamate <=> ADP + Orthophosphate + UDP-N-acetylmuramoyl-L-alanyl-D-glutamate (R02783, EC 6.3.2.9). Catalysed by UDP-N-acetylmuramoylalanine--D-glutamate ligase: murD (RIdsm_03268).
  UDP-N-acetylmuramoyl-L-alanyl-gamma-D-glutamyl-L-lysine + D-Alanyl-D-alanine => UDPMurNAc(oyl-L-Ala-D-gamma-Glu-L-Lys-D-Ala-D-Ala). ATP + UDP-N-acetylmuramoyl-L-alanyl-gamma-D-glutamyl-L-lysine + D-Alanyl-D-alanine <=> ADP + Orthophosphate + UDPMurNAc(oyl-L-Ala-D-gamma-Glu-L-Lys-D-Ala-D-Ala) (R04573, EC 6.3.2.10). Catalysed by UDP-N-acetylmuramoyl-tripeptide--D-alanyl-D-alanine ligase: murF (RIdsm_03270).
  UDPMurNAc(oyl-L-Ala-D-gamma-Glu-L-Lys-D-Ala-D-Ala) + di-trans,poly-cis-Undecaprenyl phosphate => MurAc(oyl-L-Ala-D-gamma-Glu-L-Lys-D-Ala-D-Ala)-diphospho-undecaprenol. UDPMurNAc(oyl-L-Ala-D-gamma-Glu-L-Lys-D-Ala-D-Ala) + di-trans,poly-cis-Undecaprenyl phosphate <=> UMP + MurAc(oyl-L-Ala-D-gamma-Glu-L-Lys-D-Ala-D-Ala)-diphospho-undecaprenol (R05629, EC 2.7.8.13). Catalysed by phospho-N-acetylmuramoyl-pentapeptide-transferase: mraY (RIdsm_03269).
  MurAc(oyl-L-Ala-D-gamma-Glu-L-Lys-D-Ala-D-Ala)-diphospho-undecaprenol => Undecaprenyl-diphospho-N-acetylmuramoyl-(N-acetylglucosamine)-L-alanyl-gamma-D-glutamyl-L-lysyl-D-alanyl-D-alanine. MurAc(oyl-L-Ala-D-gamma-Glu-L-Lys-D-Ala-D-Ala)-diphospho-undecaprenol + UDP-N-acetyl-alpha-D-glucosamine <=> Undecaprenyl-diphospho-N-acetylmuramoyl-(N-acetylglucosamine)-L-alanyl-gamma-D-glutamyl-L-lysyl-D-alanyl-D-alanine + UDP (R05662, EC 2.4.1.227). Catalysed by UDP-N-acetylglucosamine--N-acetylmuramyl-(pentapeptide) pyrophosphoryl-undecaprenol N-acetylglucosamine transferase: murG (RIdsm_03263).
  UDP-N-acetylmuramoyl-L-alanyl-D-glutamate => UDP-N-acetylmuramoyl-L-alanyl-gamma-D-glutamyl-meso-2,6-diaminopimelate. ATP + UDP-N-acetylmuramoyl-L-alanyl-D-glutamate + meso-2,6-Diaminoheptanedioate <=> ADP + Orthophosphate + UDP-N-acetylmuramoyl-L-alanyl-gamma-D-glutamyl-meso-2,6-diaminopimelate (R02788, EC 6.3.2.13). Catalysed by UDP-N-acetylmuramoyl-L-alanyl-D-glutamate--2,6-diaminopimelate ligase: murE (RIdsm_03271).
  UDP-N-acetylmuramoyl-L-alanyl-gamma-D-glutamyl-meso-2,6-diaminopimelate + D-Alanyl-D-alanine => UDP-N-acetylmuramoyl-L-alanyl-D-glutamyl-6-carboxy-L-lysyl-D-alanyl-D-alanine. ATP + UDP-N-acetylmuramoyl-L-alanyl-gamma-D-glutamyl-meso-2,6-diaminopimelate + D-Alanyl-D-alanine <=> ADP + Orthophosphate + UDP-N-acetylmuramoyl-L-alanyl-D-glutamyl-6-carboxy-L-lysyl-D-alanyl-D-alanine (R04617, EC 6.3.2.10). Catalysed by UDP-N-acetylmuramoyl-tripeptide--D-alanyl-D-alanine ligase: murF.
  UDP-N-acetylmuramoyl-L-alanyl-D-glutamyl-6-carboxy-L-lysyl-D-alanyl-D-alanine + di-trans,poly-cis-Undecaprenyl phosphate => Undecaprenyl-diphospho-N-acetylmuramoyl-L-alanyl-D-glutamyl-meso-2,6-diaminopimeloyl-D-alanyl-D-alanine. UDP-N-acetylmuramoyl-L-alanyl-D-glutamyl-6-carboxy-L-lysyl-D-alanyl-D-alanine + di-trans,poly-cis-Undecaprenyl phosphate <=> UMP + Undecaprenyl-diphospho-N-acetylmuramoyl-L-alanyl-D-glutamyl-meso-2,6-diaminopimeloyl-D-alanyl-D-alanine (R05630, EC 2.7.8.13). Catalysed by phospho-N-acetylmuramoyl-pentapeptide-transferase: mraY.
  Undecaprenyl-diphospho-N-acetylmuramoyl-L-alanyl-D-glutamyl-meso-2,6-diaminopimeloyl-D-alanyl-D-alanine => Undecaprenyl-diphospho-N-acetylmuramoyl-(N-acetylglucosamine)-L-alanyl-D-glutamyl-meso-2,6-diaminopimeloyl-D-alanyl-D-alanine. Undecaprenyl-diphospho-N-acetylmuramoyl-L-alanyl-D-glutamyl-meso-2,6-diaminopimeloyl-D-alanyl-D-alanine + UDP-N-acetyl-alpha-D-glucosamine <=> Undecaprenyl-diphospho-N-acetylmuramoyl-(N-acetylglucosamine)-L-alanyl-D-glutamyl-meso-2,6-diaminopimeloyl-D-alanyl-D-alanine + UDP (R05032, EC 2.4.1.227). Catalysed by UDP-N-acetylglucosamine--N-acetylmuramyl-(pentapeptide) pyrophosphoryl-undecaprenol N-acetylglucosamine transferase: murG.
  UDP-N-acetyl-3-(1-carboxyvinyl)-D-glucosamine => UDP-N-acetylmuramate. UDP-N-acetylmuramate + NADP+ <=> UDP-N-acetyl-3-(1-carboxyvinyl)-D-glucosamine + NADPH + H+ (R03192, EC 1.3.1.98). Catalysed by UDP-N-acetylmuramate dehydrogenase: murB.
  D-Alanine <=> D-Alanyl-D-alanine. ATP + 2 D-Alanine <=> ADP + Orthophosphate + D-Alanyl-D-alanine (R01150, EC 6.3.2.4). Catalysed by D-alanine-D-alanine ligase: ddl (RIdsm_03256).
  trans,trans-Farnesyl diphosphate => di-trans,poly-cis-Undecaprenyl diphosphate. trans,trans-Farnesyl diphosphate + 8 Isopentenyl diphosphate <=> di-trans,poly-cis-Undecaprenyl diphosphate + 8 Diphosphate (R06447, EC 2.5.1.31). Catalysed by undecaprenyl diphosphate synthase: ispU (RIdsm_02653).
  di-trans,poly-cis-Undecaprenyl diphosphate => di-trans,poly-cis-Undecaprenyl phosphate. di-trans,poly-cis-Undecaprenyl diphosphate + H2O <=> di-trans,poly-cis-Undecaprenyl phosphate + Orthophosphate (R05627, EC 3.6.1.27). Catalysed by undecaprenyl-diphosphatase: uppP (RIdsm_05153).

Other genes on the map
  mrdB (RIdsm_00593): Rod shape-determining protein RodA [K05837; EC 2.4.99.28]
  spoVD (RIdsm_00594): Sporulation-specific penicillin-binding protein [K05515; EC 3.4.16.4]
  dacC (RIdsm_01654): D-alanyl-D-alanine carboxypeptidase DacC precursor [K07258; EC 3.4.16.4]
  mrcA (RIdsm_03179): Penicillin-binding protein 1A [K05366; EC 2.4.99.28, 3.4.16.4]
  ftsW (RIdsm_03264): Cell division protein FtsW [K03588; EC 2.4.99.28]
  ftsI (RIdsm_03272): Peptidoglycan synthase FtsI [K03587; EC 3.4.16.4]
  dacB (RIdsm_03765): D-alanyl-D-alanine carboxypeptidase DacB precursor [K07259; EC 3.4.16.4, 3.4.21.-]
  pbpF (RIdsm_05035): Penicillin-binding protein F [K05367; EC 2.4.99.28]
  pbpG_2 (RIdsm_05147): Penicillin-binding protein 2D [K03814; EC 2.4.99.28]

Compounds on the reference map, across all species
UDP-N-acetyl-alpha-D-glucosamine; D-Alanine; trans,trans-Farnesyl diphosphate; UDP-N-acetylmuramoyl-L-alanyl-D-glutamate; D-Alanyl-D-alanine; UDP-N-acetylmuramate; UDP-N-acetylmuramoyl-L-alanine; di-trans,poly-cis-Undecaprenyl diphosphate; UDP-N-acetyl-3-(1-carboxyvinyl)-D-glucosamine; UDPMurNAc(oyl-L-Ala-D-gamma-Glu-L-Lys-D-Ala-D-Ala); MurAc(oyl-L-Ala-D-gamma-Glu-L-Lys-D-Ala-D-Ala)-diphospho-undecaprenol; UDP-N-acetylmuramoyl-L-alanyl-gamma-D-glutamyl-meso-2,6-diaminopimelate; UDP-N-acetylmuramoyl-L-alanyl-D-glutamyl-6-carboxy-L-lysyl-D-alanyl-D-alanine; UDP-N-acetylmuramoyl-L-alanyl-gamma-D-glutamyl-L-lysine; Undecaprenyl-diphospho-N-acetylmuramoyl-(N-acetylglucosamine)-L-alanyl-gamma-D-glutamyl-L-lysyl-D-alanyl-D-alanine; Undecaprenyl-diphospho-N-acetylmuramoyl-(N-acetylglucosamine)-L-alanyl-D-isoglutaminyl-L-lysyl-D-alanyl-D-alanine; Undecaprenyl-diphospho-N-acetylmuramoyl-(N-acetylglucosamine)-L-alanyl-D-isoglutaminyl-L-lysyl-(glycyl)5-D-alanyl-D-alanine; Crosslinked peptidoglycan; Undecaprenyl-diphospho-N-acetylmuramoyl-L-alanyl-D-glutamyl-meso-2,6-diaminopimeloyl-D-alanyl-D-alanine; Undecaprenyl-diphospho-N-acetylmuramoyl-(N-acetylglucosamine)-L-alanyl-D-glutamyl-meso-2,6-diaminopimeloyl-D-alanyl-D-alanine; Undecaprenyl-diphospho-N-acetylmuramoyl-(N-acetylglucosamine)-L-alanyl-D-isoglutaminyl-L-lysyl-(glycyl)-D-alanyl-D-alanine; Undecaprenyl-diphospho-N-acetylmuramoyl-(N-acetylglucosamine)-L-alanyl-D-isoglutaminyl-L-lysyl-(glycyl)3-D-alanyl-D-alanine; Undecaprenyl-diphospho-N-acetylmuramoyl-(N-acetylglucosamine)-L-alanyl-gamma-D-glutamyl-L-lysyl-(L-alanyl-L-alanyl)-D-alanyl-D-alanine; Undecaprenyl-diphospho-N-acetylmuramoyl-(N-acetylglucosamine)-L-alanyl-gamma-D-glutamyl-L-lysyl-(L-alanyl)-D-alanyl-D-alanine; di-trans,poly-cis-Undecaprenyl phosphate; di-trans,poly-cis-Undecaprenol; UDP-N-acetyl-alpha-D-muramoyl-L-alanyl-L-glutamate

The pathway described above: Peptidoglycan biosynthesis - Roseovarius indicus
KEGG pathway rid00550
Class: Metabolism > Glycan biosynthesis and metabolism

Peptidoglycan is a macromolecule made of long aminosugar strands cross-linked by short peptides. It forms the cell wall in bacteria surrounding the cytoplasmic membrane. The glycan strands are typically comprised of repeating N-acetylglucosamine (GlcNAc) and N-acetylmuramic acid (MurNAc) disaccharides. Each MurNAc is linked to a peptide of three to five amino acid residues. Disaccharide subunits are first assembled on the cytoplasmic side of the bacterial membrane on a polyisoprenoid anchor (lipid I and II). Polymerization of disaccharide subunits by transglycosylases and cross-linking of glycan strands by transpeptidases occur on the other side of the membrane. Bacterial cell wall biosynthesis inhibitors form a major class of antibiotics.

Related pathways
  D-Amino acid metabolism; Amino sugar and nucleotide sugar metabolism; Terpenoid backbone biosynthesis
